Fe-Mo cofactor biosynthesis in Desulfitobacterium hafniense Y51

Class: Cofactor biosynthesis. Proteins placed by automatic annotation (unreviewed entries).

Other members. Genes: nifE (DSY4268, Q24PI5), nifN (DSY4267, Q24PI6), DSY4265 (Q24PI8), DSY4004 (Q24Q99)
